DNA replication in Haladaptatus litoreus

Class: Genetic information processing. Proteins placed by automatic annotation (unreviewed entries).

Member: ribonucleoside-diphosphate reductase (EC 1.17.4.1). Genes: SAMN05421858_3801 (A0A1N7DW97)
  a 2'-deoxyribonucleoside 5'-diphosphate + [thioredoxin]-disulfide + H2O = a ribonucleoside 5'-diphosphate + [thioredoxin]-dithiol [RHEA:23252]
